One subsystem of EMBL GEMs Oceanisphaera profunda SM1222, a genome-scale metabolic model of Oceanisphaera profunda SM1222: 10 reactions and 12 genes.
The model file names no subsystems; reactions are grouped by the subsystem or pathway that their identifiers have in BiGG, VMH, KEGG or MetaCyc, so a group may be only a fragment of its pathway.

reaction | equation | compartment | EC | gene rule | PMID
Alanine racemase | L-Alanine <-> D-Alanine | cytosol | 5.1.1.1 | WP_087035059.1 | -
D-Amino acid dehydrogenase | D-Alanine + FAD + H2O -> FADH2 + Ammonium + Pyruvate | cytosol | 1.4.99.1 | WP_087034383.1 | -
L-alanine transaminase | 2-Oxoglutarate + L-Alanine <-> L-Glutamate + Pyruvate | cytosol | 2.6.1.2 | WP_087034931.1 or WP_087036887.1 | -
Aspartate transaminase | 2-Oxoglutarate + L-Aspartate <-> L-Glutamate + Oxaloacetate | cytosol | 2.6.1.1 | WP_087034358.1 or WP_087036887.1 or WP_087037355.1 | -
E L-alanine-alpha-keto acid aminotransferase | L-Alanine + Oxaloacetate <-> L-Aspartate + Pyruvate | cytosol | 2.6.1.12 | WP_087036646.1 | -
Asparagine synthetase | L-Aspartate + ATP + Ammonium -> AMP + L-Asparagine + H+ + Diphosphate | cytosol | 6.3.1.1 | WP_087035462.1 | -
L-asparaginase | L-Asparagine + H2O -> L-Aspartate + Ammonium | cytosol | 3.5.1.38 | WP_087038374.1 or WP_087038409.1 | -
L-aspartase | L-Aspartate -> Fumarate + Ammonium | cytosol | 4.3.1.1 | WP_087036399.1 | -
Aspartate semialdehyde dehydrogenase  irreversible | 4-Phospho-L-aspartate + H+ + NADPH -> L-Aspartate 4-semialdehyde + NADP+ + Phosphate | cytosol | 1.2.1.11 | WP_087034984.1 | -
L-asparaginase | L-Asparagine + H2O -> L-Aspartate + Ammonium | periplasm | 3.5.1.38 | WP_087038374.1 | -

Subsystem: Alanine and Aspartate Metabolism